DNA replication in Sphingobacterium paramultivorum

Class: Genetic information processing. Proteins placed by automatic annotation (unreviewed entries).

Member: ribonucleoside-diphosphate reductase (EC 1.17.4.1). Genes: nrdF (HS960_22810, A0A7G5E8I5), nrdE (HS960_22815, A0A7G5E8I6)
  a 2'-deoxyribonucleoside 5'-diphosphate + [thioredoxin]-disulfide + H2O = a ribonucleoside 5'-diphosphate + [thioredoxin]-dithiol [RHEA:23252]
